Organism: Nocardia nova. Proteins placed by automatic annotation (unreviewed entries).

Sub-pathway: CoA from (R)-pantothenate
Step 1 of 5: pantothenate kinase (EC 2.7.1.33). Genes: coaA (C5F51_33565, A0A2S5ZVT8), coaX (C5F51_17415, A0A2S6A4I1)
  (R)-pantothenate + ATP = (R)-4'-phosphopantothenate + ADP + H(+) [RHEA:16373]
Step 3 of 5: phosphopantothenoylcysteine decarboxylase (EC 4.1.1.36); phosphopantothenate--cysteine ligase (CTP) (EC 6.3.2.5). Genes: coaBC (C5F51_27965, A0A2S5ZYS6)
  N-[(R)-4-phosphopantothenoyl]-L-cysteine + H(+) = (R)-4'-phosphopantetheine + CO2 [RHEA:16793]
  (R)-4'-phosphopantothenate + L-cysteine + CTP = N-[(R)-4-phosphopantothenoyl]-L-cysteine + CMP + diphosphate + H(+) [RHEA:19397]
Step 4 of 5: pantetheine-phosphate adenylyltransferase (EC 2.7.7.3). Genes: coaD (C5F51_10090, A0A2S6AS47)
  (R)-4'-phosphopantetheine + ATP + H(+) = 3'-dephospho-CoA + diphosphate [RHEA:19801]
Step 5 of 5: dephospho-CoA kinase (EC 2.7.1.24). Genes: coaE (C5F51_11740, A0A2S6A8T2)
  3'-dephospho-CoA + ATP = ADP + CoA + H(+) [RHEA:18245]

Pathway: coenzyme A biosynthesis (cofactor biosynthesis) in Nocardia nova.
